Organism: Galbibacter orientalis DSM 19592. Proteins placed by automatic annotation (unreviewed entries).

Sub-pathway: L-glutamate from L-proline
Step 2 of 2: L-glutamate gamma-semialdehyde dehydrogenase (EC 1.2.1.88). Genes: JoomaDRAFT_1870 (I3C5H6)
  L-glutamate 5-semialdehyde + NAD(+) + H2O = L-glutamate + NADH + 2 H(+) [RHEA:30235]

Pathway: L-proline degradation into L-glutamate (amino-acid degradation) in Galbibacter orientalis DSM 19592.
